Organism: Homo sapiens
Modification: phosphorylation
Evidence: text mining, prediction, high-throughput screens or automatic expansion of pathway diagrams; not curated as such by hand; the effect may be indirect

Proteins and sites reported downstream:
- TP53: Ser15 [Sparser; PMID 26595461]

Upstream protein: ZNF331
Protein name: Zinc finger protein 331